AGORA2 Corynebacterium kroppenstedtii DNF00591: Valine, leucine, and isoleucine metabolism
Organism: Corynebacterium kroppenstedtii DNF00591
31 reactions and 23 genes.

reaction | equation | compartment | EC | gene rule | PMID
(R)-2,3-Dihydroxy-3-methylpentanoate:NADP+ oxidoreductase | (R)-2,3-Dihydroxy-3-methylpentanoate + NADP+ ⇌ (R)-3-Hydroxy-3-methyl-2-oxopentanoate + H+ + NADPH | cytosol | 1.1.1.86 | Corynebacterium_kroppenstedtii_DNF00591__.RAST.CDS.213 | -
(S)-2-Aceto-2-hydroxybutanoate isomerase | (S)-2-Aceto-2-hydroxybutanoate ⇌ (R)-3-Hydroxy-3-methyl-2-oxopentanoate | cytosol | 1.1.1.86, 5.4.99.3 | Corynebacterium_kroppenstedtii_DNF00591__.RAST.CDS.213 | -
3-hydroxyisobutyryl-CoA hydrolase | (S)-3-Hydroxyisobutyryl-CoA + H2O → 3-hydroxy-2-methylpropanoate + CoA + H+ | cytosol | 3.1.2.4 | Corynebacterium_kroppenstedtii_DNF00591__.RAST.CDS.988 | -
3 hydroxyisobutyrate dehydrogenase | 3-hydroxy-2-methylpropanoate + NAD+ → 2-methyl-3-oxopropanoate + H+ + NADH | cytosol | 1.1.1.31 | Corynebacterium_kroppenstedtii_DNF00591__.RAST.CDS.108 or Corynebacterium_kroppenstedtii_DNF00591__.RAST.CDS.1350 | -
acyl-CoA dehydrogenase (Isobutiryl-CoA) | 2 isobutyryl-CoA(4-) + O2 → 2 2-Methylprop-2-enoyl-CoA + 2 H2O | cytosol | 1.3.8.1 | Corynebacterium_kroppenstedtii_DNF00591__.RAST.CDS.1062 | -
2-Methylpropanoyl-coa[c]:(acceptor) 2,3-oxidoreductase | FAD + isobutyryl-CoA(4-) ⇌ 2-Methylprop-2-enoyl-CoA + FADH2 | cytosol | 1.3.8.1, 1.3.8.7, 1.3.99.12 | Corynebacterium_kroppenstedtii_DNF00591__.RAST.CDS.808 | -
dihydroxy-acid dehydratase (2,3-dihydroxy-3-methylbutanoate) | (R)-2,3-Dihydroxy-3-methylbutanoate → 3-methyl-2-oxobutanoate + H2O | cytosol | 4.2.1.9 | Corynebacterium_kroppenstedtii_DNF00591__.RAST.CDS.206 | -
3-methyl-2-oxobutanoate synthase | 3-Carboxy-3-hydroxy-4-methylpentanoate + CoA + H+ ⇌ 3-methyl-2-oxobutanoate + Acetyl-CoA + H2O | cytosol | 2.3.3.13, 4.1.3.12 | Corynebacterium_kroppenstedtii_DNF00591__.RAST.CDS.1711 | -
Valine Transaminase | 2-Oxoglutarate + L-valine ⇌ 3-methyl-2-oxobutanoate + L-glutamate | cytosol | 2.6.1.42, 2.6.1.6 | Corynebacterium_kroppenstedtii_DNF00591__.RAST.CDS.1154 | -
Valine-pyruvate aminotransferase, reversible | Pyruvate + L-valine ⇌ 3-methyl-2-oxobutanoate + L-alanine | cytosol | 2.6.1.66 | Corynebacterium_kroppenstedtii_DNF00591__.RAST.CDS.1468 | -
Isoleucine Transaminase | 2-Oxoglutarate + L-isoleucine ⇌ 3-methyl-2-oxopentanoate + L-glutamate | cytosol | 2.6.1.42 | Corynebacterium_kroppenstedtii_DNF00591__.RAST.CDS.1154 | -
2-oxoisovalerate dehydrogenase (acylating; 3-methyl-2-oxopentanoate) | 3-methyl-2-oxopentanoate + CoA + NAD+ → 2-methylbutanoyl-CoA(4-) + CO2 + NADH | cytosol | 1.2.1.25 | - | -
(S)-2-methylbutanoyl-CoA:enzyme N6-(dihydrolipoyl)lysine S-(2-methylbutanoyl)transferase | 2-methylbutanoyl-CoA(4-) + dihydrolipoamide ⇌ S-(2-Methylbutanoyl)-dihydrolipoamide + CoA | cytosol | 2.3.1.168 | Corynebacterium_kroppenstedtii_DNF00591__.RAST.CDS.1153 | -
3-methylbutanoyl-CoA:enzyme N6-(dihydrolipoyl)lysine | dihydrolipoamide + Isovaleryl-CoA ⇌ S-(2-Methylbutanoyl)-dihydrolipoamide + CoA | cytosol | 2.3.1.168 | Corynebacterium_kroppenstedtii_DNF00591__.RAST.CDS.1153 | -
(S)-2-methylbutanoyl-coa[c]:acceptor 2,3-oxidoreductase | 2-methylbutanoyl-CoA(4-) + FAD ⇌ 2-methylcrotonoyl-CoA(4-) + FADH2 | cytosol | 1.3.8.1, 1.3.8.7, 1.3.99.12 | Corynebacterium_kroppenstedtii_DNF00591__.RAST.CDS.808 | -
(S)-2-methylbutanoyl-CoA:oxygen 2,3-oxidoreductase | 2 2-methylbutanoyl-CoA(4-) + O2 → 2 2-methylcrotonoyl-CoA(4-) + 2 H2O | cytosol | 1.3.8.1 | Corynebacterium_kroppenstedtii_DNF00591__.RAST.CDS.1026 or Corynebacterium_kroppenstedtii_DNF00591__.RAST.CDS.1062 | -
Leucine Transaminase | 2-Oxoglutarate + L-leucine ⇌ 4-methyl-2-oxopentanoate + L-glutamate | cytosol | 2.6.1.42, 2.6.1.6, 2.6.1.67 | Corynebacterium_kroppenstedtii_DNF00591__.RAST.CDS.1154 | -
2-oxoisovalerate dehydrogenase (acylating; 4-methyl-2-oxopentaoate) | 4-methyl-2-oxopentanoate + CoA + NAD+ ⇌ CO2 + Isovaleryl-CoA + NADH | cytosol | 1.2.1.25 | - | -
Dihydroxy-acid dehydratase (2,3-dihydroxy-3-methylpentanoate) | (R)-2,3-Dihydroxy-3-methylpentanoate → 3-methyl-2-oxopentanoate + H2O | cytosol | 4.2.1.9 | Corynebacterium_kroppenstedtii_DNF00591__.RAST.CDS.206 | -
2-methylpropanoyl-coa[c]:enzyme N6-(dihydrolipoyl)lysine | dihydrolipoamide + isobutyryl-CoA(4-) ⇌ S-(2-Methylpropanoyl)-dihydrolipoamide + CoA | cytosol | 2.3.1.168 | Corynebacterium_kroppenstedtii_DNF00591__.RAST.CDS.1153 | -
3-isopropylmalate dehydrogenase (EC 1.1.1.85) | 3-Carboxy-2-hydroxy-4-methylpentanoate + NAD+ ⇌ 3-Carboxy-4-methyl-2-oxopentanoate + H+ + NADH | cytosol | 1.1.1.85 | Corynebacterium_kroppenstedtii_DNF00591__.RAST.CDS.216 | -
3-isopropylmalate dehydratase | 3-Carboxy-2-hydroxy-4-methylpentanoate ⇌ 2-Isopropylmaleate + H2O | cytosol | 4.2.1.33 | Corynebacterium_kroppenstedtii_DNF00591__.RAST.CDS.245 or Corynebacterium_kroppenstedtii_DNF00591__.RAST.CDS.244 or (Corynebacterium_kroppenstedtii_DNF00591__.RAST.CDS.245 and Corynebacterium_kroppenstedtii_DNF00591__.RAST.CDS.244) | -
2-isopropylmalate hydratase | 2-Isopropylmaleate + H2O ⇌ 3-Carboxy-3-hydroxy-4-methylpentanoate | cytosol | 4.2.1.33 | Corynebacterium_kroppenstedtii_DNF00591__.RAST.CDS.245 or Corynebacterium_kroppenstedtii_DNF00591__.RAST.CDS.244 or (Corynebacterium_kroppenstedtii_DNF00591__.RAST.CDS.244 and Corynebacterium_kroppenstedtii_DNF00591__.RAST.CDS.245) | -
ketol-acid reductoisomerase (2,3-dihydroxy-3-methylbutanoate) | (R)-2,3-Dihydroxy-3-methylbutanoate + NADP+ ⇌ (S)-2-Acetolactate + H+ + NADPH | cytosol | 1.1.1.86 | Corynebacterium_kroppenstedtii_DNF00591__.RAST.CDS.213 | -
2-Acetolactate pyruvate-lyase (carboxylating) | (S)-2-Acetolactate + Thiamine diphosphate ⇌ Hydroxy ethyl Thiamin diphosphate + Pyruvate | cytosol | 2.2.1.6 | (Corynebacterium_kroppenstedtii_DNF00591__.RAST.CDS.211 and Corynebacterium_kroppenstedtii_DNF00591__.RAST.CDS.212) or Corynebacterium_kroppenstedtii_DNF00591__.RAST.CDS.1045 | -
(S)-2-Aceto-2-hydroxybutanoate pyruvate-lyase (carboxylating) | 2-Oxobutanoate + Hydroxy ethyl Thiamin diphosphate ⇌ (S)-2-Aceto-2-hydroxybutanoate + Thiamine diphosphate | cytosol | 2.2.1.6 | Corynebacterium_kroppenstedtii_DNF00591__.RAST.CDS.211 and Corynebacterium_kroppenstedtii_DNF00591__.RAST.CDS.212 | -
pyruvatethiamin diphosphate acetaldehydetransferase | H+ + Pyruvate + Thiamine diphosphate → CO2 + Hydroxy ethyl Thiamin diphosphate | cytosol | 2.2.1.6 | Corynebacterium_kroppenstedtii_DNF00591__.RAST.CDS.1920 or (Corynebacterium_kroppenstedtii_DNF00591__.RAST.CDS.211 and Corynebacterium_kroppenstedtii_DNF00591__.RAST.CDS.212) or Corynebacterium_kroppenstedtii_DNF00591__.RAST.CDS.1045 or Corynebacterium_kroppenstedtii_DNF00591__.RAST.CDS.1125 | -
Lipoamide synthase | S-Acetyldihydrolipoamide + Thiamine diphosphate → Hydroxy ethyl Thiamin diphosphate + lipoamide | cytosol | 1.2.4.1 | Corynebacterium_kroppenstedtii_DNF00591__.RAST.CDS.1125 | -
(S)-2-Acetolactate isomerase | (S)-2-Acetolactate ⇌ 2-Oxo-3-hydroxyisovalerate | cytosol | 5.4.99.3, 1.1.1.86 | Corynebacterium_kroppenstedtii_DNF00591__.RAST.CDS.213 | -
ketol-acid reductoisomerase (2,3-dihydroxy-3-methylbutanoate) | (R)-2,3-Dihydroxy-3-methylbutanoate + NADP+ ⇌ 2-Oxo-3-hydroxyisovalerate + H+ + NADPH | cytosol | 1.1.1.86 | Corynebacterium_kroppenstedtii_DNF00591__.RAST.CDS.213 | -
2-Methylacetyl-CoA thiolase | 2-methylacetoacetyl-CoA(4-) + CoA → Acetyl-CoA + Propanoyl-CoA | cytosol | 2.3.1.16 | Corynebacterium_kroppenstedtii_DNF00591__.RAST.CDS.932 or Corynebacterium_kroppenstedtii_DNF00591__.RAST.CDS.1351 or Corynebacterium_kroppenstedtii_DNF00591__.RAST.CDS.1274 | -

Genes: Corynebacterium_kroppenstedtii_DNF00591__.RAST.CDS.213, Corynebacterium_kroppenstedtii_DNF00591__.RAST.CDS.1153, Corynebacterium_kroppenstedtii_DNF00591__.RAST.CDS.808, Corynebacterium_kroppenstedtii_DNF00591__.RAST.CDS.988, Corynebacterium_kroppenstedtii_DNF00591__.RAST.CDS.1711, Corynebacterium_kroppenstedtii_DNF00591__.RAST.CDS.211, Corynebacterium_kroppenstedtii_DNF00591__.RAST.CDS.212, Corynebacterium_kroppenstedtii_DNF00591__.RAST.CDS.1920, Corynebacterium_kroppenstedtii_DNF00591__.RAST.CDS.1045, Corynebacterium_kroppenstedtii_DNF00591__.RAST.CDS.1125, Corynebacterium_kroppenstedtii_DNF00591__.RAST.CDS.1026, Corynebacterium_kroppenstedtii_DNF00591__.RAST.CDS.1062, Corynebacterium_kroppenstedtii_DNF00591__.RAST.CDS.206, Corynebacterium_kroppenstedtii_DNF00591__.RAST.CDS.108, Corynebacterium_kroppenstedtii_DNF00591__.RAST.CDS.1350, Corynebacterium_kroppenstedtii_DNF00591__.RAST.CDS.1154, Corynebacterium_kroppenstedtii_DNF00591__.RAST.CDS.216, Corynebacterium_kroppenstedtii_DNF00591__.RAST.CDS.245, Corynebacterium_kroppenstedtii_DNF00591__.RAST.CDS.244, Corynebacterium_kroppenstedtii_DNF00591__.RAST.CDS.932, Corynebacterium_kroppenstedtii_DNF00591__.RAST.CDS.1351, Corynebacterium_kroppenstedtii_DNF00591__.RAST.CDS.1274, Corynebacterium_kroppenstedtii_DNF00591__.RAST.CDS.1468